Cysteine Metabolism in Knoellia aerolata DSM 18566
Subsystem of EMBL GEMs Knoellia aerolata DSM 18566, a genome-scale metabolic model of Knoellia aerolata DSM 18566. It holds 12 reactions and 15 genes.
The model file names no subsystems; reactions are grouped by the subsystem or pathway that their identifiers have in BiGG, VMH, KEGG or MetaCyc, so a group may be only a fragment of its pathway.

1. Alanyl aminopeptidase (cys-gly), EC 3.4.13.18
   Cys-Gly + H2O → L-Cysteine + Glycine  (cytosol)
   Genes: WP_035939105.1 or WP_035940424.1 or WP_084108588.1

2. Cysteine synthase  Thiosulfate, EC 2.5.1.47, 2.5.1.49, 4.2.99.8
   O-Acetyl-L-serine + Reduced thioredoxin + Thiosulfate ⇌ Acetate + L-Cysteine + H+ + Sulfite + Oxidized thioredoxin  (cytosol)
   Genes: WP_035940765.1

3. Cysteine Desulfhydrase, EC 4.4.1.8
   L-Cysteine + H2O → Hydrogen sulfide + Ammonium + Pyruvate  (cytosol)
   Genes: WP_084109091.1

4. Cysteine synthase, EC 2.5.1.65
   O-Acetyl-L-serine + Hydrogen sulfide → Acetate + L-Cysteine + H+  (cytosol)
   Genes: WP_035940765.1 or WP_052112732.1

5. Cysteine synthase, EC 2.5.1.47, 2.5.1.65
   O-Acetyl-L-serine + Hydrogen sulfide → Acetate + L-Cysteine  (cytosol)
   Genes: WP_035940765.1

6. Sulfate adenyltransferase, EC 2.7.7.4
   ATP + GTP + H2O + Sulfate → Adenosine 5'-phosphosulfate + GDP + Phosphate + Diphosphate  (cytosol)
   Genes: WP_035931753.1 or (WP_035933609.1 and WP_084108208.1)

7. Adenylyl-sulfate kinase, EC 2.7.1.25
   Adenosine 5'-phosphosulfate + ATP → ADP + H+ + 3'-Phosphoadenylyl sulfate  (cytosol)
   Genes: WP_052112573.1 or (WP_035933609.1 and WP_084108208.1)

8. Phosphoadenylyl-sulfate reductase (thioredoxin), EC 1.8.4.8
   3'-Phosphoadenylyl sulfate + Reduced thioredoxin → 2 H+ + Adenosine 3',5'-bisphosphate + Sulfite + Oxidized thioredoxin  (cytosol)
   Genes: WP_035933338.1 or WP_035933612.1 or WP_035938097.1

9. 3',5'-bisphosphate nucleotidase, EC 3.1.3.7
   H2O + Adenosine 3',5'-bisphosphate → AMP + Phosphate  (cytosol)

10. Serine O-acetyltransferase, EC 2.3.1.30
   Acetyl-CoA + L-Serine ⇌ O-Acetyl-L-serine + CoA  (cytosol)
   Genes: WP_035938344.1 or WP_035940768.1

11. O-acetyl-L-serine sulfhydrylase, EC 2.5.1.47
   O-Acetyl-L-serine + Thiosulfate → Acetate + S-Sulfo-L-cysteine  (cytosol)
   Genes: WP_035940765.1

12. S-sulfo-L-cysteine sulfite lyase
   2 Reduced glutathione + S-Sulfo-L-cysteine → L-Cysteine + Oxidized glutathione + H+ + Sulfite  (cytosol)